MapMan bin: Cell cycle organisation > DNA replication > elongation
Species: Populus trichocarpa
Database: MapMan bin assignment (PLAZA 5.0)
Identifier: 13.2.3
Parent bin: Cell cycle organisation > DNA replication
Child terms with annotated genes: Cell cycle organisation > DNA replication > elongation > DNA polymerase alpha complex (4); Cell cycle organisation > DNA replication > elongation > DNA polymerase delta complex (6); Cell cycle organisation > DNA replication > elongation > DNA polymerase epsilon complex (3); Cell cycle organisation > DNA replication > elongation > DNA-tracking platform (8); Cell cycle organisation > DNA replication > elongation > single-stranded-DNA binding RPA complex (9)

Cell cycle organisation > DNA replication > elongation > DNA polymerase alpha complex (4):
LOC18102432, LOC7465480, LOC7481211, LOC7483107

Cell cycle organisation > DNA replication > elongation > DNA polymerase delta complex (6):
LOC7491082, LOC7466858, LOC7483976, LOC7479528, LOC18095449, LOC7493896

Cell cycle organisation > DNA replication > elongation > DNA polymerase epsilon complex (3):
- LOC7474909 (DNA polymerase II subunit B4)
- LOC7454020 (DNA polymerase epsilon subunit B)
- LOC18097958 (DNA polymerase epsilon catalytic subunit A-like)

Cell cycle organisation > DNA replication > elongation > DNA-tracking platform (8):
LOC112326062, LOC7460974, LOC7466453, LOC7478554, LOC7479266, LOC7481501, LOC7486662, LOC7491062

Cell cycle organisation > DNA replication > elongation > single-stranded-DNA binding RPA complex (9):
LOC18100495, LOC18100634, LOC18100764, LOC18105740, LOC18107702, LOC7475895, LOC7488964, LOC7491902, LOC7492250
